# Mycolic acid biosynthesis - Segniliparus rotundus
KEGG pathway srt00074
Organism: Segniliparus rotundus (Prokaryotes > Bacteria > Actinomycetota > Segniliparus)
Derived from the reference map by orthology, which does not show that the pathway is active here.
Class: Metabolism > Lipid metabolism

Mycolic acids are alpha-alkyl, beta-hydroxy long-chain fatty acids, which are essential components of the cell walls of mycobacteria and related bacteria such as Nocardia and Rhodococcus. The structures of mycolic acids are composed of a meromycolic chain and an alpha-branch. Functional groups and carbon chain lengths vary depending on the genus, species and strain levels of bacteria. Corynebacteria also synthesize mycolic acids, called corynomycolic acids, which are shorter and less modified than mycobacterial mycolic acids. In mycobacteria, the biosynthetic pathway starts with de novo synthesis and elongation of fatty acids by FAS I and FAS II, respectively. FAS II products undergo further elongation, desaturation and modification to produce meromycolic acids, while carboxylation of very-long-chain acyl-CoA further elongated by FAS I yields carboxyacyl-CoA (alpha-branch). Mycolic beta-ketoester formed by condensation of the activated meromycolic chain and the carboxylated acyl chain, upon reduction, leads to the mature mycolate, TMM (trehalose monomycolate). Mycolyltransferase (Ag85) then catalyzes the transfer of a mycolate from TMM to the cell wall arabinogalactan and to other TMMs to form mAGP and TDM (trehalose dimycolate), respectively.

Mycolic acid biosynthesis, meromycolic acid + alpha-carboxyacyl-CoA + trehalose => TMM => TDM/mAGP/GMM (module M00887, partly present)
1. Very-long-chain acyl-CoA => Very-long-chain alpha-carboxyacyl-CoA. ATP + Very-long-chain acyl-CoA + HCO3- <=> ADP + Orthophosphate + Very-long-chain alpha-carboxyacyl-CoA (R13256, EC 6.4.1.-). Catalysed by acetyl-CoA/propionyl-CoA/long-chain acyl-CoA carboxylase, biotin carboxylase, biotin carboxyl carrier protein: Srot_0519; long-chain acyl-CoA carboxylase carboxyl transferase subunit: Srot_2766; propionyl-CoA/long-chain acyl-CoA carboxylase carboxyl transferase subunit: Srot_2980.
2. New starting compound: Meromycolic acid => Meromycoloyl-[acp Pks13]. ATP + Meromycolic acid + Acyl-carrier protein <=> AMP + Diphosphate + Meromycoloyl-[acp Pks13] (R13274, EC 6.2.1.-). Catalysed by fatty acyl-AMP ligase FadD32: Srot_2768.
3. Meromycoloyl-[acp Pks13] + Very-long-chain alpha-carboxyacyl-CoA + alpha,alpha-Trehalose => Trehalose mycolic-beta-ketoester. Meromycoloyl-[acp] + Very-long-chain alpha-carboxyacyl-CoA + alpha,alpha-Trehalose <=> Trehalose mycolic-beta-ketoester + CoA + CO2 + Acyl-carrier protein (R13275). Catalysed by polyketide synthase 13: Srot_2767.
4. Trehalose mycolic-beta-ketoester => Trehalose monomycolate. Reaction R13276. No gene is listed for this step.
5. Trehalose monomycolate => Trehalose dimycolate. 2 Trehalose monomycolate <=> alpha,alpha-Trehalose + Trehalose dimycolate (R13277, EC 2.3.1.122). Catalysed by diacylglycerol O-acyltransferase / trehalose O-mycolyltransferase / mycolyltransferase Ag85: Srot_2697, Srot_2698, Srot_2699.
6. From the product of step 4: Trehalose monomycolate => mAGP. Trehalose monomycolate + AGP <=> alpha,alpha-Trehalose + mAGP (R13278, EC 2.3.1.-). Catalysed by diacylglycerol O-acyltransferase / trehalose O-mycolyltransferase / mycolyltransferase Ag85: Srot_2697, Srot_2698, Srot_2699.
7. From the product of step 4: Trehalose monomycolate + D-Glucose => Glucose monomycolate. Trehalose monomycolate + D-Glucose <=> alpha,alpha-Trehalose + Glucose monomycolate (R13280, EC 2.3.1.-). Catalysed by diacylglycerol O-acyltransferase / trehalose O-mycolyltransferase / mycolyltransferase Ag85: Srot_2697, Srot_2698, Srot_2699.

Further reactions
- Acetyl-CoA => Malonyl-CoA. ATP + Acetyl-CoA + HCO3- <=> ADP + Orthophosphate + Malonyl-CoA (R00742, EC 6.4.1.2). Catalysed by acetyl-CoA/propionyl-CoA/long-chain acyl-CoA carboxylase, biotin carboxylase, biotin carboxyl carrier protein: Srot_0519.
- Malonyl-CoA + Acyl-carrier protein => Malonyl-[acyl-carrier protein]. Malonyl-CoA + Acyl-carrier protein <=> CoA + Malonyl-[acyl-carrier protein] (R01626, EC 2.3.1.39, 2.3.1.-). Catalysed by [acyl-carrier-protein] S-malonyltransferase: Srot_2736; fatty acid synthase, bacteria type: Srot_2540.
- Long-chain acyl-[acyl-carrier protein] + Malonyl-[acyl-carrier protein] => Long-chain 3-oxoacyl-[acyl-carrier protein]. Long-chain acyl-[acyl-carrier protein] + Malonyl-[acyl-carrier protein] <=> Long-chain 3-oxoacyl-[acyl-carrier protein] + CO2 + Acyl-carrier protein (R13258, EC 2.3.1.293). Catalysed by meromycolic acid 3-oxoacyl-[acyl-carrier protein] synthase I: Srot_0300, Srot_2738.
- Long-chain trans-2-enoyl-[acyl-carrier protein] => Long-chain acyl-[acyl-carrier protein]. Long-chain acyl-[acyl-carrier protein] + NAD+ <=> Long-chain trans-2-enoyl-[acyl-carrier protein] + NADH + H+ (R13261, EC 1.3.1.118). Catalysed by meromycolic acid enoyl-[acyl-carrier protein] reductase: Srot_2521.
- Very-long-chain acyl-[acyl-carrier protein] + Malonyl-[acyl-carrier protein] => Very-long-chain 3-oxoacyl-[acyl-carrier protein]. Very-long-chain acyl-[acyl-carrier protein] + Malonyl-[acyl-carrier protein] <=> Very-long-chain 3-oxoacyl-[acyl-carrier protein] + CO2 + Acyl-carrier protein (R13262, EC 2.3.1.293). Catalysed by meromycolic acid 3-oxoacyl-[acyl-carrier protein] synthase I: Srot_0300, Srot_2738.
- Very-long-chain 3-oxoacyl-[acyl-carrier protein] => Very-long-chain (3R)-3-hydroxyacyl-[acyl-carrier protein]. Very-long-chain (3R)-3-hydroxyacyl-[acyl-carrier protein] + NADP+ <=> Very-long-chain 3-oxoacyl-[acyl-carrier protein] + NADPH + H+ (R13263, EC 1.1.1.-). Catalysed by meromycolic acid 3-oxoacyl-[acyl-carrier protein] reductase: Srot_2520.
- Very-long-chain trans-2-enoyl-[acyl-carrier protein] => Very-long-chain acyl-[acyl-carrier protein]. Very-long-chain acyl-[acyl-carrier protein] + NAD+ <=> Very-long-chain trans-2-enoyl-[acyl-carrier protein] + NADH + H+ (R13265, EC 1.3.1.118). Catalysed by meromycolic acid enoyl-[acyl-carrier protein] reductase: Srot_2521.
- Ultra-long-chain mono-unsaturated acyl-[acyl-carrier protein] + Malonyl-[acyl-carrier protein] => Ultra-long-chain mono-unsaturated 3-oxo-fatty acyl-[acyl-carrier protein]. Ultra-long-chain mono-unsaturated acyl-[acyl-carrier protein] + Malonyl-[acyl-carrier protein] <=> Ultra-long-chain mono-unsaturated 3-oxo-fatty acyl-[acyl-carrier protein] + CO2 + Acyl-carrier protein (R13266, EC 2.3.1.293). Catalysed by meromycolic acid 3-oxoacyl-[acyl-carrier protein] synthase I: Srot_0300, Srot_2738.
- Ultra-long-chain mono-unsaturated 3-oxo-fatty acyl-[acyl-carrier protein] => Ultra-long-chain mono-unsaturated (3R)-3-hydroxyacyl-[acyl-carrier protein]. Ultra-long-chain mono-unsaturated (3R)-3-hydroxyacyl-[acyl-carrier protein] + NADP+ <=> Ultra-long-chain mono-unsaturated 3-oxo-fatty acyl-[acyl-carrier protein] + NADPH + H+ (R13267, EC 1.1.1.-). Catalysed by meromycolic acid 3-oxoacyl-[acyl-carrier protein] reductase: Srot_2520.
- Ultra-long-chain mono-unsaturated trans-2-enoyl-[acyl-carrier protein] => Ultra-long-chain mono-unsaturated acyl-[acyl-carrier protein]. Ultra-long-chain mono-unsaturated acyl-[acyl-carrier protein] + NAD+ <=> Ultra-long-chain mono-unsaturated trans-2-enoyl-[acyl-carrier protein] + NADH + H+ (R13269, EC 1.3.1.118). Catalysed by meromycolic acid enoyl-[acyl-carrier protein] reductase: Srot_2521.
- Ultra-long-chain di-unsaturated 3-oxo-fatty acyl-[acyl-carrier protein] => Ultra-long-chain di-unsaturated (3R)-3-hydroxyacyl-[acyl-carrier protein]. Ultra-long-chain di-unsaturated (3R)-3-hydroxyacyl-[acyl-carrier protein] + NADP+ <=> Ultra-long-chain di-unsaturated 3-oxo-fatty acyl-[acyl-carrier protein] + NADPH + H+ (R13271, EC 1.1.1.-). Catalysed by meromycolic acid 3-oxoacyl-[acyl-carrier protein] reductase: Srot_2520.
- Ultra-long-chain di-unsaturated trans-2-enoyl-[acyl-carrier protein] => Ultra-long-chain di-unsaturated acyl-[acyl-carrier protein]. Ultra-long-chain di-unsaturated acyl-[acyl-carrier protein] + NAD+ <=> Ultra-long-chain di-unsaturated trans-2-enoyl-[acyl-carrier protein] + NADH + H+ (R13273, EC 1.3.1.118). Catalysed by meromycolic acid enoyl-[acyl-carrier protein] reductase: Srot_2521.
- Apo-[acyl-carrier protein] => Acyl-carrier protein. CoA + Apo-[acyl-carrier protein] <=> Adenosine 3',5'-bisphosphate + Acyl-carrier protein (R01625, EC 2.7.8.7). Catalysed by holo-[acyl-carrier protein] synthase: Srot_2539; enterobactin synthetase component D / holo-[acyl-carrier protein] synthase: Srot_1547.

Other genes on the map
- /: holo-[acyl-carrier protein] synthase [EC:6.3.2.14 2.7.8.7]
- Srot_0378: phosphopantetheine-binding protein [K02078]
- Srot_1338: phosphopantetheine-binding protein [K02078]
- Srot_2737: phosphopantetheine-binding protein [K02078]
- Srot_0112: fatty acid desaturase type 2 [K03921; EC 1.14.19.2, 1.14.19.11, 1.14.19.26]
- Srot_0250: fatty acid desaturase type 2 [K03921; EC 1.14.19.2, 1.14.19.11, 1.14.19.26]
- Srot_2592: fatty acid desaturase type 2 [K03922; EC 1.14.19.2, 1.14.19.-]
